RNA biosynthesis > transcriptional regulation > transcription factor (ULT)
Zea mays, MapMan bin assignment (PLAZA 5.0)

Identifier: 15.5.42
Parent bin: RNA biosynthesis > transcriptional regulation

Genes assigned to this bin (2):
- LOC100273310 (uncharacterized LOC100273310)
- Zm00001eb151460
